Ether lipid metabolism - Eriocheir sinensis (Chinese mitten crab)
KEGG pathway esn00565
Organism: Eriocheir sinensis (Chinese mitten crab) (Eukaryotes > Animals > other Arthropods > Crustaceans)
The steps and any description are KEGG's general ones. This genome's genes are matched to them by orthology.
Class: Metabolism > Lipid metabolism

Reactions:
  1-(1-Alkenyl)-sn-glycero-3-phosphocholine => sn-Glycero-3-phosphocholine. 1-(1-Alkenyl)-sn-glycero-3-phosphocholine + H2O <=> Aldehyde + sn-Glycero-3-phosphocholine (R02745, EC 3.3.2.2). Catalysed by alkenylglycerophosphocholine hydrolase: 126989004, 127010025, 127010243.
  sn-Glycero-3-phosphoethanolamine => 1-(1-Alkenyl)-sn-glycero-3-phosphoethanolamine. 1-(1-Alkenyl)-sn-glycero-3-phosphoethanolamine + H2O <=> Aldehyde + sn-Glycero-3-phosphoethanolamine (R03415, EC 3.3.2.2). Catalysed by alkenylglycerophosphocholine hydrolase: 126989004, 127010025, 127010243.
  O-1-Alk-1-enyl-2-acyl-sn-glycero-3-phosphoethanolamine => 1-(1-Alkenyl)-sn-glycero-3-phosphoethanolamine. O-1-Alk-1-enyl-2-acyl-sn-glycero-3-phosphoethanolamine + H2O <=> 1-(1-Alkenyl)-sn-glycero-3-phosphoethanolamine + Carboxylate (R07379, EC 3.1.1.4). Catalysed by secretory phospholipase A2: 126981436, 126982119, 127008520; calcium-independent phospholipase A2: 126985711, iPLA2-VIA (127007265).
  1-(1-Alkenyl)-sn-glycero-3-phosphoethanolamine => 1-(1-Alkenyl)-sn-glycerol. 1-(1-Alkenyl)-sn-glycero-3-phosphoethanolamine + H2O <=> 1-(1-Alkenyl)-sn-glycerol + Ethanolamine phosphate (R07380, EC 3.1.4.-). Catalysed by ectonucleotide pyrophosphatase/phosphodiesterase family member 6: 126985422, 126992542, 126996743.
  1-(1-Alkenyl)-sn-glycero-3-phosphoethanolamine => 1-(1-Alkenyl)-sn-glycero-3-phosphate. 1-(1-Alkenyl)-sn-glycero-3-phosphoethanolamine + H2O <=> 1-(1-Alkenyl)-sn-glycero-3-phosphate + Ethanolamine (R07388, EC 3.1.4.39). Catalysed by lysophospholipase D: 127002743.
  O-1-Alk-1-enyl-2-acyl-sn-glycero-3-phosphoethanolamine <=> 1-Alkenyl-2-acylglycerol. O-1-Alk-1-enyl-2-acyl-sn-glycero-3-phosphoethanolamine + CMP <=> 1-Alkenyl-2-acylglycerol + CDP-ethanolamine (R07384, EC 2.7.8.1). Catalysed by ethanolaminephosphotransferase: bbc (126983205), 126988142.
  O-1-Alk-1-enyl-2-acyl-sn-glycero-3-phosphoethanolamine => 2-Acyl-1-(1-alkenyl)-sn-glycero-3-phosphate. O-1-Alk-1-enyl-2-acyl-sn-glycero-3-phosphoethanolamine + H2O <=> 2-Acyl-1-(1-alkenyl)-sn-glycero-3-phosphate + Ethanolamine (R07385, EC 3.1.4.4). Catalysed by phospholipase D1/2: 127002058, 127002076, 127007410, 127009869; phospholipase D3/4: 126981836.
  2-Acetyl-1-alkyl-sn-glycero-3-phosphocholine => 1-Organyl-2-lyso-sn-glycero-3-phosphocholine. 2-Acetyl-1-alkyl-sn-glycero-3-phosphocholine + H2O <=> 1-Organyl-2-lyso-sn-glycero-3-phosphocholine + Acetate (R04452, EC 3.1.1.47). Catalysed by platelet-activating factor acetylhydrolase: 126983747; platelet-activating factor acetylhydrolase IB subunit alpha: Lis-1 (126998213); platelet-activating factor acetylhydrolase IB subunit beta/gamma: Paf-AHalpha (126985224).
  1-Organyl-2-lyso-sn-glycero-3-phosphocholine => 2-Acetyl-1-alkyl-sn-glycero-3-phosphocholine. Acetyl-CoA + 1-Organyl-2-lyso-sn-glycero-3-phosphocholine <=> CoA + 2-Acetyl-1-alkyl-sn-glycero-3-phosphocholine (R03437, EC 2.3.1.67). Catalysed by lysophosphatidylcholine acyltransferase / lyso-PAF acetyltransferase: LPCAT (126996389).
  1-Organyl-2-lyso-sn-glycero-3-phosphocholine => 1-Radyl-2-acyl-sn-glycero-3-phosphocholine. Acyl-CoA + 1-Organyl-2-lyso-sn-glycero-3-phosphocholine <=> CoA + 1-Radyl-2-acyl-sn-glycero-3-phosphocholine (R03438, EC 2.3.1.23). Catalysed by lysophosphatidylcholine acyltransferase / lyso-PAF acetyltransferase: LPCAT.
  1-Radyl-2-acyl-sn-glycero-3-phosphocholine => 1-Organyl-2-lyso-sn-glycero-3-phosphocholine. 1-Radyl-2-acyl-sn-glycero-3-phosphocholine + H2O <=> 1-Organyl-2-lyso-sn-glycero-3-phosphocholine + Carboxylate (R07387, EC 3.1.1.4). Catalysed by secretory phospholipase A2: 126981436, 126982119, 127008520; calcium-independent phospholipase A2: 126985711, iPLA2-VIA.
  2-Acyl-1-alkyl-sn-glycero-3-phosphate => 1-Alkyl-2-acylglycerol. 2-Acyl-1-alkyl-sn-glycero-3-phosphate + H2O <=> 1-Alkyl-2-acylglycerol + Orthophosphate (R04162, EC 3.1.3.4). Catalysed by phospholipid phosphatase: 126989701, 126995825.
  1-Alkyl-2-acylglycerol => 1-Alkyl-2-acylglycerophosphoethanolamine. CDP-ethanolamine + 1-Alkyl-2-acylglycerol <=> CMP + 1-Alkyl-2-acylglycerophosphoethanolamine (R06364, EC 2.7.8.1). Catalysed by ethanolaminephosphotransferase: bbc, 126988142.
  1-Alkyl-2-acylglycerophosphoethanolamine => O-1-Alk-1-enyl-2-acyl-sn-glycero-3-phosphoethanolamine. 1-Alkyl-2-acylglycerophosphoethanolamine + 2 Ferrocytochrome b5 + Oxygen + 2 H+ <=> O-1-Alk-1-enyl-2-acyl-sn-glycero-3-phosphoethanolamine + 2 Ferricytochrome b5 + 2 H2O (R04571, EC 1.14.19.77). Catalysed by plasmanylethanolamine desaturase: Kua (126983580).
  Galactosyl-1-alkyl-2-acylglycerol => Seminolipid. 3'-Phosphoadenylyl sulfate + Galactosyl-1-alkyl-2-acylglycerol <=> Adenosine 3',5'-bisphosphate + Seminolipid (R10805, EC 2.8.2.11). Catalysed by galactosylceramide sulfotransferase: 126995947.
  Acylglycerone phosphate => O-Alkylglycerone phosphate. Acylglycerone phosphate + Long-chain alcohol <=> O-Alkylglycerone phosphate + Long-chain acid anion (R04311, EC 2.5.1.26). Catalysed by alkyldihydroxyacetonephosphate synthase: Agps (126986141).
